One subsystem of AGORA2 Rhizobium giardinii bv giardinii H152, a genome-scale metabolic model of Rhizobium giardinii bv giardinii H152, version 2.01: 18 reactions and 24 genes.

reaction | equation | compartment | EC | gene rule | PMID
L-aspartate oxidase | L-aspartate + H2O + O2 => Hydrogen peroxide + Ammonium + Oxaloacetate | cytosol | 1.4.3.16 | A3AY_RS0110210 or A3AY_RS0131595 | -
L-aspartate oxidase | L-aspartate + Fumarate => H+ + Iminoaspartate + Succinate | cytosol | 1.4.3.16 | - | -
quinolinate synthase | Dihydroxyacetone phosphate + Iminoaspartate => 2 H2O + phosphate + quinolinate(2-) | cytosol | 4.1.99.- | A3AY_RS0131590 or A3AY_RS0110215 | -
Nicotinate-Nucleotide Diphosphorylase (Carboxylating) | 2 H+ + 5-Phospho-alpha-D-ribose 1-diphosphate + quinolinate(2-) => CO2 + Nicotinate D-ribonucleotide + Diphosphate | cytosol | 2.4.2.19 | A3AY_RS0110205 or A3AY_RS0131600 | -
Nicotinate-Nucleotide Adenylyltransferase | ATP + H+ + Nicotinate D-ribonucleotide => Deamino-NAD+ + Diphosphate | cytosol | 2.7.7.1, 2.7.7.18 | A3AY_RS0125515 | -
NAD synthase (nh3) | ATP + Deamino-NAD+ + Ammonium => AMP + H+ + NAD+ + Diphosphate | cytosol | 6.3.1.5, 6.3.5.1 | A3AY_RS0105235 | -
NAD Synthase (Glutamine-Hydrolysing) | ATP + Deamino-NAD+ + L-glutamine + H2O => AMP + L-glutamate + H+ + NAD+ + Diphosphate | cytosol | 6.3.5.1 | A3AY_RS0105235 | -
Nicotinate-nucleotide dimethylbenzimidazole phosphoribosyltransferase | 5,6-Dimethylbenzimidazole + Nicotinate D-ribonucleotide => N1-(5-Phospho-alpha-D-ribosyl)-5,6-dimethylbenzimidazole + H+ + Nicotinate | cytosol | 2.4.2.21 | A3AY_RS0105000 | -
NAPRTase | H+ + Nicotinate + 5-Phospho-alpha-D-ribose 1-diphosphate => Nicotinate D-ribonucleotide + Diphosphate | cytosol | 2.4.2.11 | A3AY_RS0132160 | -
Nicotinate D-Ribonucleotide Phosphohydrolase | H2O + Nicotinate D-ribonucleotide => Nicotinate D-ribonucleoside + phosphate | cytosol | 3.1.3.-, 3.1.3.5 | A3AY_RS0122395 | -
nucleotide phosphatase | H+ + Nicotinate + alpha-D-Ribose 1-phosphate <=> Nicotinate D-ribonucleoside + phosphate | cytosol | 2.4.2.1 | A3AY_RS0100630 or A3AY_RS0133760 | -
L-aspartate oxidase | L-aspartate + O2 => Hydrogen peroxide + H+ + Iminoaspartate | cytosol | 1.4.3.16 | A3AY_RS0131595 or A3AY_RS0110210 | -
NAD Kinase | ATP + NAD+ => ADP + H+ + NADP+ | cytosol | 2.7.1.23 | A3AY_RS0111960 | -
NAD kinase (dTTP) | dTTP + NAD+ => dTDP + H+ + NADP+ | cytosol | 2.7.1.23 | A3AY_RS0111960 | -
Purine-Nucleoside Phosphorylase | phosphate + N-Ribosylnicotinamide <=> H+ + Nicotinamide + alpha-D-Ribose 1-phosphate | cytosol | 2.4.2.-, 2.4.2.1 | A3AY_RS0100630 or A3AY_RS0133760 | -
Nicotinamide Ribotide (NMN) Synthetase | H+ + Nicotinamide + 5-Phospho-alpha-D-ribose 1-diphosphate => NMN + Diphosphate | cytosol | 2.4.2.12 | A3AY_RS0100330 | -
nicotinamidase | H2O + Nicotinamide => Nicotinate + Ammonium | cytosol | 3.5.1.19 | A3AY_RS0115165 | -
NAD(P) transhydrogenase (B-specific) | NAD+ + NADPH <=> NADH + NADP+ | cytosol | 1.6.1.1 | A3AY_RS0108515 or (A3AY_RS0122680 or A3AY_RS0114230 or A3AY_RS0122675 or A3AY_RS0109700) or (A3AY_RS0109705 or A3AY_RS0114235 or A3AY_RS0122670) | -

Subsystem: NAD metabolism